# Ubiquinone and other terpenoid-quinone biosynthesis - Sander vitreus (walleye)
KEGG pathway svit00130
Organism: Sander vitreus (walleye) (Eukaryotes > Animals > Fishes > other Teleostei)
Projected from a reference pathway through KEGG orthologs, so not all of it need apply to this organism.
Only part of this genome's gene assignments is listed here.
Class: Metabolism > Metabolism of cofactors and vitamins

Ubiquinone (UQ), also called coenzyme Q, and plastoquinone (PQ) are electron carriers in oxidative phosphorylation and photosynthesis, respectively. The quinoid nucleus of ubiquinone is derived from the shikimate pathway; 4-hydroxybenzoate is directly formed from chorismate in bacteria, while it can be formed from either chorismate or tyrosine in yeast. The following biosynthesis of terpenoid moiety involves reactions of prenylation, decarboxylation, and three hydroxylations alternating with three methylations. The order of these reactions are somewhat different between bacteria and yeast. Phylloquinone (vitamin K1), menaquinone (vitamin K2), and tocopherol (vitamin E) are fat-soluble vitamins. Phylloquinone is a compound present in all photosynthetic plants serving as a cofactor for photosystem I-mediated electron transport. Menaquinone is an obligatory component of the electron-transfer pathway in bacteria.

## Reactions
- 4-Hydroxybenzoate + all-trans-Polyprenyl diphosphate => 4-Hydroxy-3-polyprenylbenzoate. all-trans-Polyprenyl diphosphate + 4-Hydroxybenzoate <=> 4-Hydroxy-3-polyprenylbenzoate + Diphosphate (R05000, EC 2.5.1.39). Catalysed by 4-hydroxybenzoate polyprenyltransferase: coq2 (144518510).
- 2-Polyprenyl-3-methyl-6-methoxy-1,4-benzoquinone => 2-Polyprenyl-3-methyl-5-hydroxy-6-methoxy-1,4-benzoquinone. 2-Polyprenyl-3-methyl-6-methoxy-1,4-benzoquinone + NADH + Oxygen <=> 2-Polyprenyl-3-methyl-5-hydroxy-6-methoxy-1,4-benzoquinone + NAD+ + H2O (R13408, EC 1.14.13.253). Catalysed by 3-demethoxyubiquinone 3-hydroxylase (NADH): coq7 (144526549).
- Phylloquinol => Vitamin K1 epoxide. Gla protein + Vitamin K1 epoxide + H2O <=> Gla protein precursor + Phylloquinol + CO2 + Oxygen (R05144, EC 4.1.1.90). Catalysed by vitamin K-dependent gamma-carboxylase: ggcx (144531171).
- Vitamin K1 epoxide => Phylloquinone. Phylloquinone + Oxidized dithiothreitol + H2O <=> Vitamin K1 epoxide + Dithiothreitol (R03511, EC 1.17.4.4). Catalysed by vitamin-K-epoxide reductase (warfarin-sensitive): vkorc1l1 (144527517), vkorc1 (144536055).
- Menaquinol => 2,3-Epoxymenaquinone. 2,3-Epoxymenaquinone + Gla protein + H2O <=> Menaquinol + Gla protein precursor + CO2 + Oxygen (R09991, EC 4.1.1.90). Catalysed by vitamin K-dependent gamma-carboxylase: ggcx.
- 2,3-Epoxymenaquinone => Menaquinone. 2,3-Epoxymenaquinone + Dithiothreitol <=> Menaquinone + Oxidized dithiothreitol + H2O (R09992, EC 1.17.4.4). Catalysed by vitamin-K-epoxide reductase (warfarin-sensitive): vkorc1l1, vkorc1.
- L-Tyrosine => 3-(4-Hydroxyphenyl)pyruvate. L-Tyrosine + 2-Oxoglutarate <=> 3-(4-Hydroxyphenyl)pyruvate + L-Glutamate (R00734, EC 2.6.1.5). Catalysed by tyrosine aminotransferase: tat (144521630).
